Organism: Geoglobus ahangari. Proteins placed by automatic annotation (unreviewed entries).

Member: methylenetetrahydromethanopterin dehydrogenase (EC 1.5.98.1). Genes: mtd (GAH_01690, A0A0F7DBG0)
  5,10-methylenetetrahydromethanopterin + oxidized coenzyme F420-(gamma-L-Glu)(n) + 2 H(+) = 5,10-methenyl-5,6,7,8-tetrahydromethanopterin + reduced coenzyme F420-(gamma-L-Glu)(n) [RHEA:16721]
Member: formylmethanofuran--tetrahydromethanopterin N-formyltransferase (EC 2.3.1.101). Genes: ftr (GAH_00633, A0A0F7IFW0)
  N-formylmethanofuran + 5,6,7,8-tetrahydromethanopterin + H(+) = N(5)-formyl-5,6,7,8-tetrahydromethanopterin + methanofuran [RHEA:18061]
Member: methenyltetrahydromethanopterin cyclohydrolase (EC 3.5.4.27). Genes: mch (GAH_01155, A0A0F7IHQ4)
  5,10-methenyl-5,6,7,8-tetrahydromethanopterin + H2O = N(5)-formyl-5,6,7,8-tetrahydromethanopterin + H(+) [RHEA:19053]
Member: 5,10-methylenetetrahydromethanopterin reductase (EC 1.5.98.2). Genes: mer (GAH_01105, A0A0F7IFG6)
  5-methyl-5,6,7,8-tetrahydromethanopterin + oxidized coenzyme F420-(gamma-L-Glu)(n) + H(+) = 5,10-methylenetetrahydromethanopterin + reduced coenzyme F420-(gamma-L-Glu)(n) [RHEA:21144]

Pathway: lactate oxidation (metabolic intermediate metabolism) in Geoglobus ahangari.
